Menaquinone biosynthesis in Pedobacter frigoris

Class: Quinol/quinone metabolism. Proteins placed by automatic annotation (unreviewed entries).

Sub-pathway: menaquinol from 1,4-dihydroxy-2-naphthoate
Step 2 of 2: demethylmenaquinone methyltransferase (EC 2.1.1.163). Genes: ubiE (FA047_07055, A0A4U1CJ87)
  a 2-demethylmenaquinol + S-adenosyl-L-methionine = a menaquinol + S-adenosyl-L-homocysteine + H(+) [RHEA:42640]

Not placed at a step:
Member: futalosine hydrolase (EC 3.2.2.26). Genes: mqnB (FA047_15205, A0A4U1CF06)
  futalosine + H2O = dehypoxanthine futalosine + hypoxanthine [RHEA:25904]
Member: aminodeoxyfutalosine synthase (EC 2.5.1.120). Genes: mqnE (FA047_03960, A0A4U1CP04)
  3-[(1-carboxyvinyl)-oxy]benzoate + S-adenosyl-L-methionine + H2O = 6-amino-6-deoxyfutalosine + hydrogencarbonate + L-methionine + H(+) [RHEA:33075]
Member: 5,8-dihydroxy-2-naphthoate synthase (EC 4.1.99.29). Genes: mqnD (FA047_15200, A0A4V5NYR4)
  cyclic dehypoxanthinylfutalosinate = 1,4-dihydroxy-6-naphthoate + dihydroxyacetone [RHEA:33087]
Member: chorismate dehydratase (EC 4.2.1.151). Genes: mqnA (FA047_03970, A0A4U1CPQ1)
  chorismate = 3-[(1-carboxyvinyl)-oxy]benzoate + H2O [RHEA:40051]
